EMBL GEMs Clostridium tepidiprofundi DSM 19306: Aromatic Compound degradation
Organism: Clostridium tepidiprofundi DSM 19306
11 reactions and 2 genes.
The model file names no subsystems; reactions are grouped by the subsystem or pathway that their identifiers have in BiGG, VMH, KEGG or MetaCyc, so a group may be only a fragment of its pathway.

1. Benzyl alcohol dehydrogenase (BZALDH), EC 1.1.1.90
   NAD+ + Benzyl alcohol <=> H+ + NADH + Benzaldehyde  (cytosol)

2. Benzaldehyde dehydrogenase (BZDH), EC 1.2.1.29
   H2O + NAD+ + Benzaldehyde => 2 H+ + NADH + Benzoate  (cytosol)
   Genes: WP_066824372.1

3. Succinyl:benzoate CoA transferase (SUCBZT1)
   4 H+ + Succinyl-CoA + Benzoate <=> Succinate + Benzoyl-CoA  (cytosol)
   Genes: WP_084364954.1

4. Benzoylsuccinyl-CoA thiolase (BSCT)
   CoA + 4 H+ + O-Succinylbenzoyl-CoA <=> Succinyl-CoA + Benzoyl-CoA  (cytosol)

5. Benzylsuccinate CoA-transferase (BZSCT), EC 2.8.3.15
   Succinyl-CoA + Benzylsuccinate <=> Succinate + Benzylsuccinyl-CoA  (cytosol)

6. Succinyl:4-hydroxybenzoate CoA transferase (SUCBZT2)
   4-Hydroxybenzoate + Succinyl-CoA <=> Succinate + 4 hydroxybenoyl CoA  (cytosol)
   Genes: WP_084364954.1

7. 4-hydroxybenzoylCoA reducatse (4HBZR)
   6 H+ + 4 hydroxybenoyl CoA + Ferredoxin (reduced form 4:2) => H2O + Benzoyl-CoA + Ferredoxin (oxidized form 4:2)  (cytosol)

8. Benzylsuccinyl-CoA dehydrogenase (BZSCD)
   FADH2 + E-Phenylitaconyl-CoA => FAD + Benzylsuccinyl-CoA  (cytosol)

9. Benzylsuccinate synthase (BZSS), EC 4.1.99.11
   Fumarate + Toluene <=> Benzylsuccinate  (cytosol)

10. Phenylitaconyl-CoA hydratase (PICH), EC 4.2.1.-
   H2O + E-Phenylitaconyl-CoA <=> (Hydroxymethylphenyl)succinyl-CoA  (cytosol)

11. 2-[hydroxy(phenyl)methyl]-succinyl-CoA dehydrogenase (HMPSCD)
   NAD+ + (Hydroxymethylphenyl)succinyl-CoA <=> H+ + NADH + O-Succinylbenzoyl-CoA  (cytosol)